Organism: Hymenobacter nivis. Proteins placed by automatic annotation (unreviewed entries).

Sub-pathway: phosphatidylethanolamine from CDP-diacylglycerol
Step 2 of 2: phosphatidylserine decarboxylase (EC 4.1.1.65). Genes: psd (DDQ68_14855, A0A2Z3GJG0), psd (EAH73_18525, A0A502GNF8)
  a 1,2-diacyl-sn-glycero-3-phospho-L-serine + H(+) = a 1,2-diacyl-sn-glycero-3-phosphoethanolamine + CO2 [RHEA:20828]

Pathway: phosphatidylethanolamine biosynthesis (phospholipid metabolism) in Hymenobacter nivis.
